Chlorophyll a biosynthesis II

Organism: Oryza rufipogon
Source: Plant Reactome R-ORU-1119605; GO: chlorophyll biosynthetic process (GO:0015995)

Inferred computationally, by protein orthology, from the curated rice pathway; names of forms and residue numbers follow that pathway's proteins.

Parent pathway: Cofactor biosyntheses

Steps in order:

(1) geranylgeranyl-chlorophyll a+NADPH->dihydrogeranylgeranyl-chlorophyll a+NADP+
Equation: geranylgeranyl-chlorophyll a + NADPH -> dihydrogeranylgeranyl-chlorophyll a + NADP+
Location: plastid stroma
Catalysed by: ORUFI02G34000
Leads to: step 2

(2) dihydrogeranylgeranyl-chlorophyll a+NADPH->tetrahydrogeranylgeranyl-chlorophyll a+NADP+
Equation: dihydrogeranylgeranyl-chlorophyll a + NADPH -> tetrahydrogeranylgeranyl-chlorophyll a + NADP+
Location: plastid stroma
Catalysed by: ORUFI02G34000
Leads to: step 3

(3) tetrahydrogeranylgeranyl-chlorophyll a+NADPH->chlorophyll a+NADP+
Equation: tetrahydrogeranylgeranyl-chlorophyll a + NADPH -> chlorophyll a + NADP+
Location: plastid stroma
Catalysed by: ORUFI02G34000

Participating genes (1): ORUFI02G34000